A KEGG organism pathway
Organism: Papilio machaon (common yellow swallowtail) (Eukaryotes > Animals > Insects > Lepidoptera)
Genes are placed on KEGG's reference pathway by orthology. The organism may not use every step.

[Interactions and regulation (reference wiring, genes placed by orthology)]
  Pex1 is linked to 106721498 [PEX6] (relation type not given).
  Pex7 is linked to Pex5 (relation type not given).
  Pex5 is linked to Pex14 (relation type not given).
  Pex13 is linked to Pex14 (relation type not given).

[Genes]
  Pex16 (106717121): peroxisomal membrane protein PEX16 [K13335]
  Pex3 (106715412): peroxisomal biogenesis factor 3 [K13336]
  Pex19 (106721273): peroxisomal biogenesis factor 19 [K13337]
  Pmp70 (106721330): ATP-binding cassette sub-family [K05677; EC 7.6.2.4]
  member: 2 [K05676, K05677; EC 7.6.2.4, 7.6.2.4]
  (ALD),: member 2 [EC:7.6.2.4]
  Pex1 (106719285): peroxisome biogenesis factor 1-like isoform X1 [K13338; EC 3.6.4.-]
  106721498: peroxisome biogenesis protein 6 isoform X1 [K13339; EC 3.6.4.-]
  Pex7 (106714471): peroxisomal targeting signal 2 receptor [K13341]
  Pex5 (106720341): peroxisomal targeting signal 1 receptor [K13342]
  Pex14 (106709224): peroxisomal membrane protein PEX14 isoform X1 [K13343]
  Pex13 (106718710): probable peroxisomal membrane protein PEX13 [K13344]
  Pex12 (106712600): peroxisome assembly protein 12 [K13345]
  Pex10 (106721212): peroxisome biogenesis factor 10 [K13346; EC 2.3.2.27]
  Pex2 (106716657): peroxisome biogenesis factor 2 [K06664; EC 2.3.2.27, 2.3.2.36]
  106720682: peroxisomal membrane protein 2 [K13347]
  106709006: mpv17-like protein [K13348]
  Mpv17 (106712376): protein Mpv17 [K13348]
  106716670: mpv17-like protein 2 [K13348]
  106720505: mpv17-like protein [K13348]
  106719168: mpv17-like protein [K13349]
  Pex11ab (106713615): peroxisomal membrane protein 11B [K13352]
  106712917: peroxisomal membrane protein 11C-like [K13353]
  106712923: peroxisomal membrane protein 11C-like [K13353]
  PMP34 (106719141): peroxisomal membrane protein PMP34 [K13354]
  Hacl (106707335): 2-hydroxyacyl-CoA lyase 1-like [K12261; EC 4.1.2.63]
  106712100: 2-hydroxyacyl-CoA lyase 1 [K12261; EC 4.1.2.63]
  Amacr (106713317): alpha-methylacyl-CoA racemase [K01796; EC 5.1.99.4]
  106710560: phytanoyl-CoA dioxygenase, peroxisomal-like isoform X1 [K00477; EC 1.14.11.18]
  106716854: probable peroxisomal acyl-coenzyme [K00232; EC 1.3.3.6]
  ACOX1 (106716855): probable peroxisomal acyl-coenzyme [K00232; EC 1.3.3.6]
  106716871: LOW QUALITY PROTEIN: probable peroxisomal acyl-coenzyme [K00232; EC 1.3.3.6]
  106716922: LOW QUALITY PROTEIN: probable peroxisomal acyl-coenzyme [K00232; EC 1.3.3.6]
  106716923: probable peroxisomal acyl-coenzyme [K00232; EC 1.3.3.6]
  106720621: peroxisomal acyl-coenzyme [K00232; EC 1.3.3.6]
  Acox3 (106720624): peroxisomal acyl-coenzyme [K00232; EC 1.3.3.6]
  106711197: peroxisomal multifunctional enzyme type 2-like [K12405; EC 1.1.1.-, 4.2.1.107, 4.2.1.119]
  106713393: non-specific lipid-transfer protein-like [K08764; EC 2.3.1.176]
  ScpX (106718420): non-specific lipid-transfer protein [K08764; EC 2.3.1.176]
  106718551: non-specific lipid-transfer protein [K08764; EC 2.3.1.176]
  106720520: delta(3,5)-Delta(2,4)-dienoyl-CoA isomerase, mitochondrial [K12663; EC 5.3.3.21]
  ABCD (106707736): ATP-binding cassette sub-family [K05676; EC 7.6.2.4]
  106712177: long-chain-fatty-acid--CoA ligase 5 isoform X1 [K01897; EC 6.2.1.3]
  Acsl (106719276): long-chain-fatty-acid--CoA ligase 4 isoform X1 [K01897; EC 6.2.1.3]
  Dci (106719083): enoyl-CoA delta isomerase 2, mitochondrial [K13239; EC 5.3.3.8]
  106719014: nucleoside diphosphate-linked moiety X motif 19, mitochondrial-like [K13355; EC 3.6.1.77]
  CRAT (106710708): carnitine O-acetyltransferase-like isoform X1 [K00624; EC 2.3.1.7]
  Dhap-at (106721520): dihydroxyacetone phosphate acyltransferase isoform X1 [K00649; EC 2.3.1.42]
  Agps (106713343): LOW QUALITY PROTEIN: alkyldihydroxyacetonephosphate synthase [K00803; EC 2.5.1.26]
  106708300: putative fatty acyl-CoA reductase CG5065 isoform X1 [K13356; EC 1.2.1.84]
  106708346: putative fatty acyl-CoA reductase CG5065 [K13356; EC 1.2.1.84]
  106715136: putative fatty acyl-CoA reductase CG5065 [K13356; EC 1.2.1.84]
  106715138: putative fatty acyl-CoA reductase CG5065 [K13356; EC 1.2.1.84]
  106715617: putative fatty acyl-CoA reductase CG5065 [K13356; EC 1.2.1.84]
  106716201: putative fatty acyl-CoA reductase CG5065 [K13356; EC 1.2.1.84]
  106717119: putative fatty acyl-CoA reductase CG5065 [K13356; EC 1.2.1.84]
  106719382: putative fatty acyl-CoA reductase CG5065 [K13356; EC 1.2.1.84]
  106719444: putative fatty acyl-CoA reductase CG5065 [K13356; EC 1.2.1.84]
  106719531: putative fatty acyl-CoA reductase CG5065 [K13356; EC 1.2.1.84]
  106719532: putative fatty acyl-CoA reductase CG5065 isoform X1 [K13356; EC 1.2.1.84]
  106719533: fatty acyl-CoA reductase 1-like [K13356; EC 1.2.1.84]
  106720172: putative fatty acyl-CoA reductase CG5065 [K13356; EC 1.2.1.84]
  106721258: putative fatty acyl-CoA reductase CG5065 [K13356; EC 1.2.1.84]
  106721259: putative fatty acyl-CoA reductase CG5065 [K13356; EC 1.2.1.84]
  106721266: putative fatty acyl-CoA reductase CG8306 [K13356; EC 1.2.1.84]
  106721285: fatty acyl-CoA reductase 2-like [K13356; EC 1.2.1.84]
  106721286: putative fatty acyl-CoA reductase CG5065 [K13356; EC 1.2.1.84]
  106721287: putative fatty acyl-CoA reductase CG5065 [K13356; EC 1.2.1.84]
  106721290: fatty acyl-CoA reductase 1 [K13356; EC 1.2.1.84]
  106721301: putative fatty acyl-CoA reductase CG5065 [K13356; EC 1.2.1.84]
  Mk (106714611): mevalonate kinase-like [K00869; EC 2.7.1.36]
  Mpk (106710026): phosphomevalonate kinase [K13273; EC 2.7.4.2]
  Agxt (106717829): serine--pyruvate aminotransferase, mitochondrial isoform X1 [K00830; EC 2.6.1.44, 2.6.1.45, 2.6.1.51]
  Daao2 (106714654): D-amino-acid oxidase [K00273; EC 1.4.3.3]
  Daao1 (106711732): D-aspartate oxidase [K00272; EC 1.4.3.1]
  106712405: isocitrate dehydrogenase [NADP] cytoplasmic-like [K00031; EC 1.1.1.42]
  Idh (106718430): isocitrate dehydrogenase [NADP] cytoplasmic [K00031; EC 1.1.1.42]
  Hmgc (106709066): hydroxymethylglutaryl-CoA lyase, mitochondrial [K01640; EC 4.1.3.4]
  Hao (106712303): hydroxyacid oxidase 1 [K11517; EC 1.1.3.15]
  106708654: LOW QUALITY PROTEIN: catalase-like [K03781; EC 1.11.1.6]
  106708655: catalase-like [K03781; EC 1.11.1.6]
  Cat (106717287): catalase [K03781; EC 1.11.1.6]
  106721344: catalase-like [K03781; EC 1.11.1.6]
  Prx5 (106719474): peroxiredoxin-5, mitochondrial [K11187; EC 1.11.1.24]
  Sod1 (106709735): superoxide dismutase [Cu-Zn] [K04565; EC 1.15.1.1]
  106717927: superoxide dismutase [Cu-Zn]-like [K04565; EC 1.15.1.1]
  106718422: superoxide dismutase [Cu-Zn]-like [K04565; EC 1.15.1.1]
  106718423: superoxide dismutase [Cu-Zn]-like [K04565; EC 1.15.1.1]
  106718462: superoxide dismutase [Cu-Zn]-like isoform X1 [K04565; EC 1.15.1.1]
  Sod2 (106710231): superoxide dismutase [Mn], mitochondrial [K04564; EC 1.15.1.1]
  Jafrac1 (106719727): peroxiredoxin 1 [K13279; EC 1.11.1.24]
  106710091: aldehyde oxidase 1-like [K00106; EC 1.17.1.4, 1.17.3.2]
  106710107: aldehyde oxidase 1-like [K00106; EC 1.17.1.4, 1.17.3.2]
  106710109: xanthine dehydrogenase-like [K00106; EC 1.17.1.4, 1.17.3.2]
  106710136: xanthine dehydrogenase/oxidase-like [K00106; EC 1.17.1.4, 1.17.3.2]
  106711951: indole-3-acetaldehyde oxidase-like [K00106; EC 1.17.1.4, 1.17.3.2]
  ry (106714714): xanthine dehydrogenase [K00106; EC 1.17.1.4, 1.17.3.2]
  Xdh2 (106715021): LOW QUALITY PROTEIN: xanthine dehydrogenase-like [K00106; EC 1.17.1.4, 1.17.3.2]
  106717766: xanthine dehydrogenase/oxidase-like [K00106; EC 1.17.1.4, 1.17.3.2]
  106717831: abscisic-aldehyde oxidase-like [K00106; EC 1.17.1.4, 1.17.3.2]
  106719818: indole-3-acetaldehyde oxidase-like [K00106; EC 1.17.1.4, 1.17.3.2]
  Aox2 (106720051): LOW QUALITY PROTEIN: xanthine dehydrogenase/oxidase-like [K00106; EC 1.17.1.4, 1.17.3.2]
  Dhrs4 (106719189): dehydrogenase/reductase SDR family member 4 [K11147; EC 1.1.-.-]

The pathway described above: Peroxisome - Papilio machaon (common yellow swallowtail)
KEGG pathway pmac04146
Class: Cellular Processes > Transport and catabolism
